Na+-translocating Fd:NADH oxidoreductase in Eubacterium siraeum DSM 15702

Genome GCA_025150425.1 (Clostridia); 6 of 6 orthologous groups present.

- RnfA, Na+-translocating ferredoxin:NAD+ oxidoreductase RNF, RnfA subunit (COG4657; EC 7.2.1.2): NQ549_02455 (UWP25725.1, 200 aa), NQ549_11815 (UWP25193.1, 198 aa)
  2 reduced [2Fe-2S]-[ferredoxin] + Na(+)(in) + NAD(+) + H(+) = 2 oxidized [2Fe-2S]-[ferredoxin] + Na(+)(out) + NADH
- RnfB, Na+-translocating ferredoxin:NAD+ oxidoreductase RNF, RnfB subunit (COG2878; EC 7.2.1.2): NQ549_02460 (UWP25726.1, 275 aa)
  2 reduced [2Fe-2S]-[ferredoxin] + Na(+)(in) + NAD(+) + H(+) = 2 oxidized [2Fe-2S]-[ferredoxin] + Na(+)(out) + NADH
- RnfC, Na+-translocating ferredoxin:NAD+ oxidoreductase  RNF, RnfC subunit (COG4656; EC 7.2.1.2): NQ549_02435 (UWP25721.1, 432 aa)
  2 reduced [2Fe-2S]-[ferredoxin] + Na(+)(in) + NAD(+) + H(+) = 2 oxidized [2Fe-2S]-[ferredoxin] + Na(+)(out) + NADH
- RnfD, Na+-translocating ferredoxin:NAD+ oxidoreductase  RNF, RnfD subunit (COG4658; EC 7.2.1.2): NQ549_02440 (UWP25722.1, 315 aa), NQ549_11805 (UWP25191.1, 438 aa)
  2 reduced [2Fe-2S]-[ferredoxin] + Na(+)(in) + NAD(+) + H(+) = 2 oxidized [2Fe-2S]-[ferredoxin] + Na(+)(out) + NADH
- RnfE, Na+-translocating ferredoxin:NAD+ oxidoreductase  RNF, RnfE subunit (COG4660; EC 7.2.1.2): NQ549_02450 (UWP25724.1, 225 aa), NQ549_11810 (UWP25192.1, 256 aa)
  2 reduced [2Fe-2S]-[ferredoxin] + Na(+)(in) + NAD(+) + H(+) = 2 oxidized [2Fe-2S]-[ferredoxin] + Na(+)(out) + NADH
- RnfG, Na+-translocating ferredoxin:NAD+ oxidoreductase RNF, RnfG subunit (COG4659; EC 7.2.1.2): NQ549_02445 (UWP25723.1, 195 aa)
  2 reduced [2Fe-2S]-[ferredoxin] + Na(+)(in) + NAD(+) + H(+) = 2 oxidized [2Fe-2S]-[ferredoxin] + Na(+)(out) + NADH
